Organism: Caloramator E03, genome GCF_006016075.1 (Clostridia); 3 of 7 orthologous groups of one pathway present.

- RidA, Enamine deaminase RidA (COG0251; EC 3.5.99.10): FDN13_RS01480 (WP_138978554.1, 127 aa)
- NfnB, Malonic semialdehyde reductase (COG0778; EC 1.1.1.298): FDN13_RS05455 (WP_138979269.1, 166 aa), FDN13_RS07415 (WP_138979627.1, 167 aa), FDN13_RS14430 (WP_138980740.1, 234 aa)
- UraA, Xanthine/uracil permease (COG2233): FDN13_RS08225 (WP_138979756.1, 412 aa)
Not found in this genome: SsuD (COG2141), PncA (COG1335), YdfG (COG4221), RutF (COG1853)

Pathway or system: Pyrimidine degradation.
